A KEGG organism pathway
Organism: Mycolicibacterium sp. HK-90 (Prokaryotes > Bacteria > Actinomycetota > Mycolicibacterium)
Genes are placed on KEGG's reference pathway by orthology. The organism may not use every step.

Reactions:
- L-4-Hydroxyphenylglycine + L-Arginine + L-Serine => Nocardicin G. 5 ATP + 3 L-4-Hydroxyphenylglycine + L-Arginine + L-Serine + H2O <=> 5 AMP + 5 Diphosphate + Nocardicin G + L-4-Hydroxyphenylglycyl-L-arginine (R10880). Catalysed by MbtH protein: QU592_19945.
- L-Aspartate => 4-Phospho-L-aspartate. ATP + L-Aspartate <=> ADP + 4-Phospho-L-aspartate (R00480, EC 2.7.2.4). Catalysed by aspartate kinase: QU592_28835.
- Sulfate => Adenylyl sulfate. ATP + Sulfate <=> Diphosphate + Adenylyl sulfate (R00529, EC 2.7.7.4). Catalysed by bifunctional enzyme CysN/CysC: cysC (QU592_22315); sulfate adenylyltransferase subunit 2: cysD (QU592_22320).
- Pyruvate + L-Aspartate 4-semialdehyde => (2S,4S)-4-Hydroxy-2,3,4,5-tetrahydrodipicolinate. L-Aspartate 4-semialdehyde + Pyruvate <=> (2S,4S)-4-Hydroxy-2,3,4,5-tetrahydrodipicolinate + H2O (R10147, EC 4.3.3.7). Catalysed by 4-hydroxy-tetrahydrodipicolinate synthase: QU592_09440, dapA (QU592_12520).
- (2S,4S)-4-Hydroxy-2,3,4,5-tetrahydrodipicolinate => 2,3,4,5-Tetrahydrodipicolinate. 2,3,4,5-Tetrahydrodipicolinate + NAD+ + H2O <=> (2S,4S)-4-Hydroxy-2,3,4,5-tetrahydrodipicolinate + NADH + H+ (R04198, EC 1.17.1.8). Catalysed by 4-hydroxy-tetrahydrodipicolinate reductase: QU592_03855, dapB (QU592_12415).
- (2S,4S)-4-Hydroxy-2,3,4,5-tetrahydrodipicolinate => 2,3,4,5-Tetrahydrodipicolinate. 2,3,4,5-Tetrahydrodipicolinate + NADP+ + H2O <=> (2S,4S)-4-Hydroxy-2,3,4,5-tetrahydrodipicolinate + NADPH + H+ (R04199, EC 1.17.1.8). Catalysed by 4-hydroxy-tetrahydrodipicolinate reductase: QU592_03855, dapB.

Other genes on the map:
- QU592_28830: aspartate-semialdehyde dehydrogenase [K00133; EC 1.2.1.11]
- QU592_10340

Name of this pathway: Monobactam biosynthesis - Mycolicibacterium sp. HK-90
KEGG pathway myh00261
Class: Metabolism > Biosynthesis of other secondary metabolites
